Organism: Homo sapiens
Evidence: text mining, prediction, high-throughput screens or automatic expansion of pathway diagrams; not curated as such by hand

Text-mined or predicted regulation:
Transcription factors without a cited paper, each regulates transcription of [this gene product]: FOXP1 [PAZAR, DoRothEA confidence D]

Intercellular roles and location: transmembrane

Target: NPIPB6
Identifier: E9PJ23
Protein name: Nuclear pore complex-interacting protein family member B6